Pathway: O-Antigen nucleotide sugar biosynthesis - Pseudomonas chlororaphis PA23
KEGG pathway pch00541
Organism: Pseudomonas chlororaphis PA23 (Prokaryotes > Bacteria > other Gammaproteobacteria > Pseudomonas)
Projected from a reference pathway through KEGG orthologs, so not all of it need apply to this organism.
Class: Metabolism > Glycan biosynthesis and metabolism

## Und-P-alpha-L-Ara4N biosynthesis, UDP-Glc => UDP-L-Ara4FN => Und-P-alpha-L-Ara4N (module M00761, complete in this genome)
Step 1: UDP-glucose => UDP-glucuronate. UDP-glucose + H2O + 2 NAD+ <=> UDP-glucuronate + 2 NADH + 2 H+ (R00286, EC 1.1.1.22). Catalysed by UDPglucose 6-dehydrogenase: EY04_14255, EY04_14415.
Step 2: UDP-glucuronate => UDP-L-Ara4O. UDP-glucuronate + NAD+ <=> UDP-L-Ara4O + CO2 + NADH + H+ (R07658, EC 1.1.1.305). Catalysed by UDP-4-amino-4-deoxy-L-arabinose formyltransferase / UDP-glucuronic acid dehydrogenase (UDP-4-keto-hexauronic acid decarboxylating): EY04_14440.
Step 3: UDP-L-Ara4O => UDP-L-Ara4N. UDP-L-Ara4O + L-Glutamate <=> UDP-L-Ara4N + 2-Oxoglutarate (R07659, EC 2.6.1.87). Catalysed by UDP-4-amino-4-deoxy-L-arabinose-oxoglutarate aminotransferase: EY04_14450.
Step 4: UDP-L-Ara4N => UDP-L-Ara4FN. 10-Formyltetrahydrofolate + UDP-L-Ara4N <=> Tetrahydrofolate + UDP-L-Ara4FN (R07660, EC 2.1.2.13). Catalysed by UDP-4-amino-4-deoxy-L-arabinose formyltransferase / UDP-glucuronic acid dehydrogenase (UDP-4-keto-hexauronic acid decarboxylating): EY04_14440.
Step 5: UDP-L-Ara4FN => Undecaprenyl phosphate alpha-L-Ara4FN. UDP-L-Ara4FN + di-trans,poly-cis-Undecaprenyl phosphate <=> Undecaprenyl phosphate alpha-L-Ara4FN + UDP (R07661, EC 2.4.2.53). Catalysed by undecaprenyl-phosphate 4-deoxy-4-formamido-L-arabinose transferase: EY04_14445.
Step 6: Undecaprenyl phosphate alpha-L-Ara4FN => Undecaprenyl phosphate alpha-L-Ara4N. Undecaprenyl phosphate alpha-L-Ara4FN + H2O <=> Undecaprenyl phosphate alpha-L-Ara4N + Formate (R07662, EC 3.5.1.-). Catalysed by undecaprenyl phosphate-alpha-L-ara4FN deformylase: EY04_14435.

## CMP-KDO biosynthesis, ribulose-5P => CMP-KDO (module M00063, complete in this genome)
Step 1: D-Ribulose 5-phosphate <=> D-Arabinose 5-phosphate. D-Arabinose 5-phosphate <=> D-Ribulose 5-phosphate (R01530, EC 5.3.1.13). Catalysed by arabinose-5-phosphate isomerase: EY04_04010.
Step 2: D-Arabinose 5-phosphate => 3-Deoxy-D-manno-octulosonate 8-phosphate. 3-Deoxy-D-manno-octulosonate 8-phosphate + Orthophosphate <=> Phosphoenolpyruvate + D-Arabinose 5-phosphate + H2O (R03254, EC 2.5.1.55). Catalysed by 2-dehydro-3-deoxyphosphooctonate aldolase (KDO 8-P synthase): EY04_05310.
Step 3: 3-Deoxy-D-manno-octulosonate 8-phosphate => 3-Deoxy-D-manno-octulosonate. 3-Deoxy-D-manno-octulosonate 8-phosphate + H2O <=> 3-Deoxy-D-manno-octulosonate + Orthophosphate (R03350, EC 3.1.3.45). Catalysed by 3-deoxy-D-manno-octulosonate 8-phosphate phosphatase (KDO 8-P phosphatase): EY04_04005.
Step 4: 3-Deoxy-D-manno-octulosonate => CMP-3-deoxy-D-manno-octulosonate. CTP + 3-Deoxy-D-manno-octulosonate <=> Diphosphate + CMP-3-deoxy-D-manno-octulosonate (R03351, EC 2.7.7.38). Catalysed by 3-deoxy-manno-octulosonate cytidylyltransferase (CMP-KDO synthetase): EY04_08495.

## dTDP-L-Rha biosynthesis, Glc-1P => dTDP-L-Rha (module M00793, complete in this genome)
Step 1: D-Glucose 1-phosphate => dTDP-glucose. dTTP + D-Glucose 1-phosphate <=> Diphosphate + dTDP-glucose (R02328, EC 2.7.7.24). Catalysed by glucose-1-phosphate thymidylyltransferase: EY04_21830.
Step 2: dTDP-glucose => dTDP-4-oxo-6-deoxy-D-glucose. dTDP-glucose <=> dTDP-4-oxo-6-deoxy-D-glucose + H2O (R06513, EC 4.2.1.46). Catalysed by dTDP-glucose 4,6-dehydratase: EY04_00950, EY04_21840.
Step 3: dTDP-4-oxo-6-deoxy-D-glucose <=> dTDP-4-dehydro-beta-L-rhamnose (R06514, EC 5.1.3.13). Catalysed by dTDP-4-dehydrorhamnose 3,5-epimerase: EY04_00945, EY04_07620.
Step 4: dTDP-4-dehydro-beta-L-rhamnose => dTDP-L-rhamnose. dTDP-L-rhamnose + NADP+ <=> dTDP-4-dehydro-beta-L-rhamnose + NADPH + H+ (R02777, EC 1.1.1.133). Catalysed by dTDP-4-dehydrorhamnose reductase: EY04_21835, EY04_28560.

## UDP-QuiNAc biosynthesis, UDP-GlcNAc => UDP-QuiNAc (module M01009, complete in this genome)
Step 1: UDP-N-acetyl-alpha-D-glucosamine => UDP-2-acetamido-4-dehydro-2,6-dideoxyglucose. UDP-N-acetyl-alpha-D-glucosamine <=> UDP-2-acetamido-4-dehydro-2,6-dideoxyglucose + H2O (R10266, EC 4.2.1.135). Catalysed by UDP-N-acetylglucosamine 4,6-dehydratase: EY04_21770.
Step 2: UDP-2-acetamido-4-dehydro-2,6-dideoxyglucose => UDP-2-acetamido-2,6-dideoxy-alpha-D-glucose. UDP-2-acetamido-4-dehydro-2,6-dideoxyglucose + NADPH + H+ <=> UDP-2-acetamido-2,6-dideoxy-alpha-D-glucose + NADP+ (R12556, EC 1.1.1.426). Catalysed by UDP-N-acetyl-alpha-D-quinovosamine dehydrogenase: EY04_21820. Alternatively: UDP-2-acetamido-4-dehydro-2,6-dideoxyglucose + NADH + H+ <=> UDP-2-acetamido-2,6-dideoxy-alpha-D-glucose + NAD+ (R12760, EC 1.1.1.426). Catalysed by UDP-N-acetyl-alpha-D-quinovosamine dehydrogenase: EY04_21820.

## GDP-D-Rha biosynthesis, GDP-Man => GDP-D-Rha (module M01018, complete in this genome)
Step 1: GDP-mannose => GDP-4-dehydro-6-deoxy-D-mannose. GDP-mannose <=> GDP-4-dehydro-6-deoxy-D-mannose + H2O (R00888, EC 4.2.1.47). Catalysed by GDPmannose 4,6-dehydratase: EY04_29640.
Step 2: GDP-4-dehydro-6-deoxy-D-mannose => GDP-6-deoxy-D-mannose. GDP-6-deoxy-D-mannose + NAD+ <=> GDP-4-dehydro-6-deoxy-D-mannose + NADH + H+ (R03397, EC 1.1.1.281). Catalysed by GDP-4-dehydro-6-deoxy-D-mannose reductase: EY04_29645. Alternatively: GDP-6-deoxy-D-mannose + NADP+ <=> GDP-4-dehydro-6-deoxy-D-mannose + NADPH + H+ (R03399, EC 1.1.1.281). Catalysed by GDP-4-dehydro-6-deoxy-D-mannose reductase: EY04_29645.

## ADP-LDmanHep biosynthesis, sedoheptulose-7P => ADP-LDmanHep (module M00064, partly present)
Step 1: Sedoheptulose 7-phosphate <=> D-glycero-beta-D-manno-Heptose 7-phosphate (R05645, EC 5.3.1.28). Catalysed by D-sedoheptulose 7-phosphate isomerase: EY04_25720.
Step 2: D-glycero-beta-D-manno-Heptose 7-phosphate => D-glycero-beta-D-manno-Heptose 1,7-bisphosphate. ATP + D-glycero-beta-D-manno-Heptose 7-phosphate <=> ADP + D-glycero-beta-D-manno-Heptose 1,7-bisphosphate (R05646, EC 2.7.1.167). Catalysed by D-beta-D-heptose 7-phosphate kinase / D-beta-D-heptose 1-phosphate adenosyltransferase: EY04_01970.
Step 3: D-glycero-beta-D-manno-Heptose 1,7-bisphosphate => D-glycero-beta-D-manno-Heptose 1-phosphate. D-glycero-beta-D-manno-Heptose 1,7-bisphosphate + H2O <=> D-glycero-beta-D-manno-Heptose 1-phosphate + Orthophosphate (R05647, EC 3.1.3.82). Catalysed by D-glycero-D-manno-heptose 1,7-bisphosphate phosphatase: EY04_29430.
Step 4: D-glycero-beta-D-manno-Heptose 1-phosphate => ADP-D-glycero-beta-D-manno-heptose. ATP + D-glycero-beta-D-manno-Heptose 1-phosphate <=> Diphosphate + ADP-D-glycero-beta-D-manno-heptose (R05644, EC 2.7.7.70). Catalysed by D-beta-D-heptose 7-phosphate kinase / D-beta-D-heptose 1-phosphate adenosyltransferase: EY04_01970.
Step 5: ADP-D-glycero-beta-D-manno-heptose => ADP-L-glycero-beta-D-manno-heptose. Reaction R05176. No gene is listed for this step.

## CDP-Abe biosynthesis, Glc-1P => CDP-Abe (module M01030, partly present)
Step 1: D-Glucose 1-phosphate <=> CDP-glucose. CTP + D-Glucose 1-phosphate <=> Diphosphate + CDP-glucose (R00956, EC 2.7.7.33). Catalysed by glucose-1-phosphate cytidylyltransferase: EY04_07610.
Step 2: CDP-glucose => CDP-4-dehydro-6-deoxy-D-glucose. CDP-glucose <=> CDP-4-dehydro-6-deoxy-D-glucose + H2O (R02426, EC 4.2.1.45). Catalysed by CDP-glucose 4,6-dehydratase: EY04_07615.
Step 3: CDP-4-dehydro-6-deoxy-D-glucose => CDP-4-dehydro-3,6-dideoxy-D-glucose. CDP-4-dehydro-3,6-dideoxy-D-glucose + NAD+ + H2O <=> CDP-4-dehydro-6-deoxy-D-glucose + NADH + H+ (R03391, EC 1.17.1.1). Catalysed by CDP-4-dehydro-6-deoxyglucose reductase, E3: EY04_30810. Alternatively: CDP-4-dehydro-3,6-dideoxy-D-glucose + NADP+ + H2O <=> CDP-4-dehydro-6-deoxy-D-glucose + NADPH + H+ (R03392, EC 1.17.1.1). Catalysed by CDP-4-dehydro-6-deoxyglucose reductase, E3: EY04_30810.
Step 4: CDP-4-dehydro-3,6-dideoxy-D-glucose => CDP-abequose. Reaction R08711. No gene is listed for this step.

## GDP-DDmanHep biosynthesis, sedoheptulose-7P => GDP-DDmanHep (module M01028, partly present)
Step 1: Sedoheptulose 7-phosphate <=> D-glycero-alpha-D-manno-Heptose 7-phosphate (R09769, EC 5.3.1.28). Catalysed by D-sedoheptulose 7-phosphate isomerase: EY04_25720.
Step 2: D-glycero-alpha-D-manno-Heptose 7-phosphate => D-glycero-alpha-D-manno-Heptose 1,7-bisphosphate. Reaction R09770. No gene is listed for this step.
Step 3: D-glycero-alpha-D-manno-Heptose 1,7-bisphosphate => D-glycero-alpha-D-manno-Heptose 1-phosphate. D-glycero-alpha-D-manno-Heptose 1,7-bisphosphate + H2O <=> D-glycero-alpha-D-manno-Heptose 1-phosphate + Orthophosphate (R09771, EC 3.1.3.83). Catalysed by D-glycero-D-manno-heptose 1,7-bisphosphate phosphatase: EY04_29430.
Step 4: D-glycero-alpha-D-manno-Heptose 1-phosphate => GDP-D-glycero-alpha-D-manno-heptose. Reaction R09772. No gene is listed for this step.

## Further reactions
* UDP-N-acetyl-alpha-D-glucosamine => UDP-2-acetamido-2,6-dideoxy-beta-L-arabino-hexos-4-ulose. UDP-N-acetyl-alpha-D-glucosamine <=> UDP-2-acetamido-2,6-dideoxy-beta-L-arabino-hexos-4-ulose + H2O (R09697, EC 4.2.1.115). Catalysed by UDP-N-acetylglucosamine 4,6-dehydratase: EY04_07650.
* Pseudaminic acid => CMP-pseudaminic acid. Pseudaminic acid + CTP <=> CMP-pseudaminic acid + Diphosphate (R09843, EC 2.7.7.81). Catalysed by pseudaminic acid cytidylyltransferase: EY04_07660.
* D-Mannose 1-phosphate <=> GDP-mannose. GTP + D-Mannose 1-phosphate <=> Diphosphate + GDP-mannose (R00885, EC 2.7.7.13). Catalysed by mannose-1-phosphate guanylyltransferase / mannose-6-phosphate isomerase: EY04_04465, EY04_26835, EY04_29635.
* D-Glucose 1-phosphate <=> UDP-glucose. UTP + D-Glucose 1-phosphate <=> Diphosphate + UDP-glucose (R00289, EC 2.7.7.9). Catalysed by UTP--glucose-1-phosphate uridylyltransferase: EY04_16885.
* N-Acetyl-alpha-D-glucosamine 1-phosphate => UDP-N-acetyl-alpha-D-glucosamine. UTP + N-Acetyl-alpha-D-glucosamine 1-phosphate <=> Diphosphate + UDP-N-acetyl-alpha-D-glucosamine (R00416, EC 2.7.7.23). Catalysed by bifunctional UDP-N-acetylglucosamine pyrophosphorylase / glucosamine-1-phosphate N-acetyltransferase: glmU (EY04_29570).

## Modules complete in this genome
* CMP-KDO biosynthesis, ribulose-5P => CMP-KDO (M00063)
* Und-P-alpha-L-Ara4N biosynthesis, UDP-Glc => UDP-L-Ara4FN => Und-P-alpha-L-Ara4N (M00761)
* dTDP-L-Rha biosynthesis, Glc-1P => dTDP-L-Rha (M00793)
* UDP-QuiNAc biosynthesis, UDP-GlcNAc => UDP-QuiNAc (M01009)
* GDP-D-Rha biosynthesis, GDP-Man => GDP-D-Rha (M01018)
